7,8-dihydroneopterin triphosphate biosynthesis in Bifidobacterium callitrichos

Class: Cofactor biosynthesis. Proteins placed by automatic annotation (unreviewed entries).

Sub-pathway: 7,8-dihydroneopterin triphosphate from GTP
Step 1 of 1: GTP cyclohydrolase I (EC 3.5.4.16). Genes: folE (CPA40_02785, A0A2T3GBN5)
  GTP + H2O = 7,8-dihydroneopterin 3'-triphosphate + formate + H(+) [RHEA:17473]
